Purine nucleoside salvage in Schaalia canis

Class: Purine metabolism. Proteins placed by automatic annotation (unreviewed entries).

Member: purine-nucleoside phosphorylase (EC 2.4.2.1). Genes: EII11_09055 (A0A3P1SC26), EII11_06100 (A0A3P1SDU6)
  a purine 2'-deoxy-D-ribonucleoside + phosphate = a purine nucleobase + 2-deoxy-alpha-D-ribose 1-phosphate [RHEA:36431]
